MapMan bin: Cellular respiration > oxidative phosphorylation > cytochrome c oxidase complex > accessory assembly components > metallochaperone component HCC/SCO1
Species: Glycine max
Database: MapMan bin assignment (MapMan store resource 533)
Identifier: 2.4.5.3.9
Parent bin: Cellular respiration > oxidative phosphorylation > cytochrome c oxidase complex > accessory assembly components

Genes assigned to this bin (4):
LOC100778630, LOC100786916, LOC100802594, LOC100817766
